Escherichia coli P43A
=====================

Carbohydrate-active enzymes of this genome, by CAZy family (locus or protein name [GenBank protein]).
Taxonomy ID: 562
Lineage: cellular organisms; Bacteria; Pseudomonadati; Pseudomonadota; Gammaproteobacteria; Enterobacterales; Enterobacteriaceae; Escherichia
Glycoside Hydrolases (GH) in 40 proteins; GlycosylTransferases (GT) in 31 proteins; Carbohydrate Esterases (CE) in 7 proteins; Carbohydrate-Binding Modules (CBM) in 11 proteins

GH1
  F6P96_20570 [QGY09902.1]
  F6P96_13425 [QGY08711.1]
  F6P96_08855 [QGY07919.1]
GH2
  F6P96_20030 (UidA) [QGY09816.1]
  F6P96_12445 (EbgA) [QGY08542.1]
  F6P96_03850 [QGY07082.1]
GH3
  F6P96_22520 (NagZ) [QGY10229.1]
  F6P96_17015 (BglX) [QGY09331.1]
GH4
  F6P96_06825 (MelA) [QGY07591.1]
GH8
  F6P96_10060 (BcsZ) [QGY08114.1]
GH13
  F6P96_21545 [QGY10066.1]
  F6P96_18050 (AmyA) [QGY09493.1]
  F6P96_06190 (TreC) [QGY07474.1]
  F6P96_09830 (MalS) [QGY08078.1]
GH23
  F6P96_14995 (MltF) [QGY08972.1]
  F6P96_22185 (EmtA) [QGY10173.1]
  F6P96_13120 (MltC) [QGY10375.1]
  F6P96_05475 (SltY) [QGY07363.1]
GH23+CBM50+CBM50
  F6P96_04375 (MltD) [QGY07168.1]
GH24
  F6P96_01320 [QGY10291.1]
GH25
  F6P96_17165 [QGY09361.1]
GH31
  F6P96_09375 (YicI) [QGY08004.1]
GH37
  F6P96_22165 [QGY10169.1]
  F6P96_10120 (TreF) [QGY08124.1]
GH38
  F6P96_18450 (fragment) [QGY09556.1]
  F6P96_02075 (MngB) [QGY06774.1]
GH63
  F6P96_12425 [QGY08538.1]
GH73
  F6P96_22640 (FlgJ) [QGY10249.1]
GH77
  F6P96_10765 (MalQ) [QGY08230.1]
GH102
  F6P96_13790 (MltA) [QGY08767.1]
GH103
  F6P96_14370 (MltB) [QGY08874.1]
GH186
  F6P96_21125 [QGY09991.1]
GHnc
  F6P96_23000 [QGY10481.1]
  F6P96_09835 [QGY08079.1]
GT2
  F6P96_17370 (WcaA) [QGY09393.1]
  F6P96_16410 (ArnC) [QGY09224.1]
  F6P96_22795 (MdoH) [QGY10277.1]
  F6P96_17390 (WcaE) [QGY09397.1]
  F6P96_03770 [QGY07069.1]
  F6P96_00305 (PgaC) [QGY06491.1]
  F6P96_09570 (WaaH) [QGY08038.1]
GT4
  F6P96_17415 (WcaI) [QGY09401.1]
  F6P96_17445 (WcaL) [QGY09407.1]
  F6P96_09530 [QGY08031.1]
  F6P96_09505 [QGY08028.1]
GT5
  F6P96_10690 (GlgA) [QGY08218.1]
GT9
  F6P96_09545 (RfaF) [QGY08033.1]
  F6P96_09540 (RfaC) [QGY08032.1]
  F6P96_09500 (RfaQ) [QGY08027.1]
GT19
  F6P96_04525 (LpxB) [QGY07191.1]
GT26
  F6P96_08500 (RffM) [QGY07862.1]
GT28
  F6P96_04980 (MurG) [QGY07272.1]
GT30
  F6P96_09495 [QGY08026.1]
GT35
  F6P96_10760 (MalP) [QGY08229.1]
  F6P96_10695 [QGY08219.1]
GT51
  F6P96_11785 (MtgA) [QGY08420.1]
  F6P96_15190 (PbpC) [QGY09008.1]
  F6P96_10865 (MrcA) [QGY08250.1]
  F6P96_04695 (MrcB) [QGY07218.1]
GT56
  F6P96_08510 (RffT) [QGY07864.1]
GT83
  F6P96_16395 (ArnT) [QGY09221.1]
GT119
  F6P96_02560 (MrdB) [QGY06850.1]
  F6P96_04985 (FtsW) [QGY07273.1]
GT120
  F6P96_08505 (WzyE) [QGY07863.1]
GTnc
  F6P96_17380 (WcaC) [QGY09395.1]
CE4+GH153
  F6P96_00300 (PgaB) [QGY06490.1]
CE8
  F6P96_01870 [QGY06742.1]
CE9
  F6P96_12150 (NagA) [QGY08489.1]
  F6P96_02370 (NagA) [QGY06820.1]
CE11
  F6P96_04950 (LpxC) [QGY07266.1]
CEnc
  F6P96_19430 (ChbG) [QGY09709.1]
  F6P96_05855 [QGY07426.1]
CBM5+CBM5+CBM5+CBM5+CBM5+GH18
  F6P96_11160 (ChiA) [QGY08307.1]
CBM34+GH13
  F6P96_18780 [QGY09596.1]
  F6P96_03590 (MalZ) [QGY07036.1]
CBM48+GH13
  F6P96_10680 (GlgX) [QGY08216.1]
  F6P96_10675 (GlgB) [QGY08215.1]
CBM50
  F6P96_14555 (KbP) [QGY08902.1]
  F6P96_14155 (NlpD) [QGY08834.1]
  F6P96_18435 (MepM) [QGY09554.1]
  F6P96_13530 [QGY08728.1]
CBM69
  F6P96_18740 [QGY09589.1]